Glycogen biosynthesis in Achromobacter pulmonis

Class: Glycan biosynthesis. Proteins placed by automatic annotation (unreviewed entries).

Member: starch synthase (EC 2.4.1.21). Genes: glgA (C1I89_02395, A0A2N8KP99)
  [(1->4)-alpha-D-glucosyl](n) + ADP-alpha-D-glucose = [(1->4)-alpha-D-glucosyl](n+1) + ADP + H(+) [RHEA:18189]
Other members. Genes: glgB (C1I89_02410, A0A2N8KP79)
